Nitrotoluene degradation in unclassified Ruminococcaceae (metagenomic species pangenome msp_1997)
Subsystem of Gut microbiome atlas model msp_1997, a genome-scale metabolic model of unclassified Ruminococcaceae (metagenomic species pangenome msp_1997). It holds 3 reactions.
The model file names no subsystems; reactions are grouped by the subsystem or pathway that their identifiers have in BiGG, VMH, KEGG or MetaCyc, so a group may be only a fragment of its pathway.

1. rxn07804, EC 1.-.-.-
   2 NADPH + 2 H+ + Trinitrotoluene → H2O + 2 NADP + 4-Hydroxylamino-2,6-dinitrotoluene  (cytosol)

2. rxn07807, EC 1.-.-.-
   2 NADH + 2 H+ + Trinitrotoluene → H2O + 2 NAD + 4-Hydroxylamino-2,6-dinitrotoluene  (cytosol)

3. rxn07832, EC 1.-.-.-
   2 NADH + 2 H+ + Trinitrotoluene ⇌ H2O + 2 NAD + 2-Hydroxylamino-4,6-dinitrotoluene  (cytosol)